Pathway: Sulfur metabolism - Caldivirga maquilingensis
KEGG pathway cma00920
Organism: Caldivirga maquilingensis (Prokaryotes > Archaea > Thermoproteota > Caldivirga)
Genes are placed on KEGG's reference pathway by orthology. The organism may not use every step.
Class: Metabolism > Energy metabolism

Dissimilatory sulfate reduction, sulfate => H2S (module M00596, partly present):
1) Sulfate <=> Adenylyl sulfate. ATP + Sulfate <=> Diphosphate + Adenylyl sulfate (R00529, EC 2.7.7.4). Catalysed by sulfate adenylyltransferase: Cmaq_0274.
2) Adenylyl sulfate <=> Sulfite. AMP + Sulfite + FAD <=> Adenylyl sulfate + FADH2 (R08553, EC 1.8.99.2). Catalysed by adenylylsulfate reductase, subunit A: Cmaq_0273; adenylylsulfate reductase, subunit B: Cmaq_0272.
3) Sulfite <=> Protein-trisulfide. Protein-trisulfide + NAD+ + 3 H2O <=> Protein dithiol + Sulfite + NADH + H+ (R00861, EC 1.8.1.22). Catalysed by dissimilatory sulfite reductase alpha subunit: Cmaq_0853; dissimilatory sulfite reductase beta subunit: Cmaq_0854.
4) Protein-trisulfide <=> Hydrogen sulfide. Hydrogen sulfide + Protein dithiol + 2 p-Benzoquinone <=> Protein-trisulfide + 2 Hydroquinone (R13227, EC 1.8.5.10). Catalysed by [DsrC]-trisulfide reductase subunit M: Cmaq_0852; [DsrC]-trisulfide reductase subunit K: Cmaq_0851.

Further reactions:
* Sulfite <=> Hydrogen sulfide. Hydrogen sulfide + 6 Oxidized ferredoxin + 3 H2O <=> Sulfite + 6 Reduced ferredoxin + 6 H+ (R00859, EC 1.8.7.1). Catalysed by sulfite reductase (ferredoxin): Cmaq_0290.
* O-Succinyl-L-homoserine + Hydrogen sulfide => Succinate + L-Homocysteine. O-Succinyl-L-homoserine + Hydrogen sulfide <=> L-Homocysteine + Succinate (R01288, EC 2.5.1.48). Catalysed by cystathionine gamma-synthase: Cmaq_1364.
* Hydrogen sulfide => Polysulfide. n Hydrogen sulfide + n Quinone <=> Polysulfide + n Hydroquinone (R10152, EC 1.8.5.4). Catalysed by sulfide:quinone oxidoreductase: Cmaq_0782, Cmaq_0486.
* Thiosulfate => Sulfite. Thiosulfate + Cyanide ion <=> Sulfite + Thiocyanate (R01931, EC 2.8.1.1). Catalysed by thiosulfate/3-mercaptopyruvate sulfurtransferase: Cmaq_0591, Cmaq_0587.
* Trithionate + HO- + NAD+ + 2 H2O <=> 3 HSO3- + NADH + H+ (R00295, EC 1.8.1.22). Catalysed by dissimilatory sulfite reductase alpha subunit: Cmaq_0853; dissimilatory sulfite reductase beta subunit: Cmaq_0854.

Modules complete in this genome:
* Sulfur reduction, sulfur => sulfide (M00986)
